Gut microbiome atlas model msp_1204: Glycerophospholipid metabolism
Organism: [Bacilli] bacterium Phil2 (metagenomic species pangenome msp_1204)
6 reactions.
The model file names no subsystems; reactions are grouped by the subsystem or pathway that their identifiers have in BiGG, VMH, KEGG or MetaCyc, so a group may be only a fragment of its pathway.

reaction | equation | compartment | EC | gene rule | PMID
sn-Glycerol-3-phosphate:NAD+ 2-oxidoreductase | NADH + H+ + Glycerone-phosphate => NAD + Glycerol-3-phosphate | cytosol | 1.1.1.8, 1.1.1.94, 1.1.1.261 | - | -
CDPdiacylglycerol:sn-glycerol-3-phosphate 3-phosphatidyltransferase | Glycerol-3-phosphate + CDP-diacylglycerol => CMP + Phosphatidylglycerophosphate | cytosol | 2.7.8.5 | - | -
sn-Glycero-3-phosphocholine glycerophosphohydrolase | H2O + Glycerophosphocholine => Glycerol-3-phosphate + Choline | cytosol | 3.1.4.2, 3.1.4.46 | - | -
sn-Glycero-3-phosphoethanolamine glycerophosphohydrolase | H2O + Glycerophosphoethanolamine => Glycerol-3-phosphate + Aminoethanol | cytosol | 3.1.4.2, 3.1.4.46 | - | -
CTP:phosphatidate cytidyltransferase | CTP + 1,2-diacyl-sn-glycerol 3-phosphate <=> PPi + CDP-diacylglycerol | cytosol | 2.7.7.41 | - | -
rxn06081 | CDP-diacylglycerol + Phosphatidylglycerol => CMP + Cardiolipin | cytosol | 2.7.8.- | - | -